EMBL GEMs Flavihumibacter petaseus NBRC 106054: Nucleotide Salvage Pathway
Organism: Flavihumibacter petaseus NBRC 106054
86 reactions and 46 genes.
The model file names no subsystems; reactions are grouped by the subsystem or pathway that their identifiers have in BiGG, VMH, KEGG or MetaCyc, so a group may be only a fragment of its pathway.

1. Adenylate kinase, EC 2.7.4.3
   AMP + ATP <-> 2 ADP  (cytosol)
   Genes: WP_046368109.1

2. Adentylate kinase (GTP), EC 2.7.4.4
   AMP + GTP <-> ADP + GDP  (cytosol)
   Genes: WP_046368109.1 or WP_046368429.1

3. AMP nucleosidase, EC 3.2.2.4
   AMP + H2O -> Adenine + Alpha-D-Ribose 5-phosphate  (cytosol)
   Genes: WP_046367127.1

4. Adenine deaminase, EC 3.5.4.2
   Adenine + H+ + H2O -> Hypoxanthine + Ammonium  (cytosol)
   Genes: WP_046368606.1 or WP_046369195.1

5. Hypoxanthine dehydrogenase, EC 1.17.1.4
   H2O + Hypoxanthine + NAD+ -> H+ + NADH + Xanthine  (cytosol)
   Genes: WP_046366947.1 or WP_046368489.1 or WP_052955970.1

6. Purine-nucleoside phosphorylase (Xanthosine), EC 2.4.2.1
   Phosphate + Xanthosine <-> Alpha-D-Ribose 1-phosphate + Xanthine  (cytosol)
   Genes: WP_046369865.1

7. Purine-nucleoside phosphorylase (Adenosine), EC 2.4.2.1
   Adenosine + Phosphate <-> Adenine + Alpha-D-Ribose 1-phosphate  (cytosol)
   Genes: WP_046369865.1

8. Purine-nucleoside phosphorylase (Deoxyadenosine), EC 2.4.2.1
   Deoxyadenosine + Phosphate <-> 2-Deoxy-D-ribose 1-phosphate + Adenine  (cytosol)
   Genes: WP_046369865.1

9. Deoxyuridine phosphorylase, EC 2.4.2.4
   Deoxyuridine + Phosphate <-> 2-Deoxy-D-ribose 1-phosphate + Uracil  (cytosol)
   Genes: WP_046369865.1

10. Purine-nucleoside phosphorylase (Deoxyguanosine), EC 2.4.2.4
   Deoxyguanosine + Phosphate <-> 2-Deoxy-D-ribose 1-phosphate + Guanine  (cytosol)
   Genes: WP_046369865.1

11. Purine-nucleoside phosphorylase (Deoxyinosine), EC 2.4.2.4
   Deoxyinosine + Phosphate <-> 2-Deoxy-D-ribose 1-phosphate + Hypoxanthine  (cytosol)
   Genes: WP_046369865.1

12. Hypoxanthine phosphoribosyltransferase (Hypoxanthine), EC 2.4.2.8
   Hypoxanthine + 5-Phospho-alpha-D-ribose 1-diphosphate -> IMP + Diphosphate  (cytosol)
   Genes: WP_046367209.1

13. 5'-nucleotidase (IMP), EC 3.1.3.5
   H2O + IMP -> Inosine + Phosphate  (cytosol)
   Genes: WP_046367151.1 or WP_083990421.1

14. Purine-nucleoside phosphorylase (Inosine), EC 2.4.2.15
   Inosine + Phosphate <-> Hypoxanthine + Alpha-D-Ribose 1-phosphate  (cytosol)
   Genes: WP_046369865.1

15. Purine-nucleoside phosphorylase (Guanosine), EC 2.4.2.15
   Guanosine + Phosphate <-> Guanine + Alpha-D-Ribose 1-phosphate  (cytosol)
   Genes: WP_046369865.1

16. Guanine deaminase, EC 3.5.4.3
   Guanine + H+ + H2O -> Ammonium + Xanthine  (cytosol)
   Genes: WP_052955568.1

17. Xanthine dehydrogenase, EC 1.17.1.4
   H2O + NAD+ + Xanthine -> H+ + NADH + Urate  (cytosol)
   Genes: WP_046366947.1 or WP_046368489.1 or WP_052955970.1

18. Guanine phosphoribosyltransferase, EC 2.4.2.8
   Guanine + 5-Phospho-alpha-D-ribose 1-diphosphate -> GMP + Diphosphate  (cytosol)
   Genes: WP_046367209.1

19. Guanylate kinase (GMP:ATP), EC 2.7.4.8
   ATP + GMP <-> ADP + GDP  (cytosol)
   Genes: WP_046368429.1

20. 5'-nucleotidase (GMP), EC 3.1.3.5
   GMP + H2O -> Guanosine + Phosphate  (cytosol)
   Genes: WP_046367151.1 or WP_083990421.1

21. Uracil phosphoribosyltransferase, EC 2.4.2.9
   5-Phospho-alpha-D-ribose 1-diphosphate + Uracil -> Diphosphate + UMP  (cytosol)
   Genes: WP_046367450.1 or WP_046370292.1 or WP_046371346.1

22. 5'-nucleotidase (UMP), EC 3.1.3.5
   H2O + UMP -> Phosphate + Uridine  (cytosol)
   Genes: WP_046367151.1 or WP_046368463.1 or WP_052955582.1 or WP_083990421.1

23. UMP kinase, EC 2.7.4.4
   ATP + UMP <-> ADP + UDP  (cytosol)
   Genes: WP_046367750.1 or WP_046370120.1

24. Ap4A synthetase, EC 2.7.7
   2 ATP + H+ -> P1,P4-Bis(5'-adenosyl) tetraphosphate + Diphosphate  (cytosol)
   Genes: WP_046367827.1

25. Ap4A hydrolase, EC 3.6.1.41
   P1,P4-Bis(5'-adenosyl) tetraphosphate + H2O -> 2 ADP + 2 H+  (cytosol)
   Genes: WP_046366989.1

26. ATP amine hydrolysis (spontaneous), EC 3.5.4.18
   ATP + H+ + H2O -> ITP + Ammonium  (cytosol)
   Genes: none (spontaneous)

27. Adentylate kinase (ITP)
   AMP + ITP <-> ADP + IDP  (cytosol)
   Genes: WP_046368109.1

28. Nucleoside-triphosphatase (ITP), EC 3.6.1.5
   H2O + ITP -> H+ + IDP + Phosphate  (cytosol)
   Genes: WP_046367526.1

29. Nucleoside triphosphate pyrophosphorylase (itp), EC 3.6.1.8
   H2O + ITP -> H+ + IMP + Diphosphate  (cytosol)
   Genes: WP_046369077.1

30. Cytosine deaminase, EC 3.5.4.1
   Cytosine + H+ + H2O -> Ammonium + Uracil  (cytosol)
   Genes: WP_046368863.1 or WP_046371467.1

31. Cytidylate kinase (CMP), EC 2.7.4.25
   ATP + CMP <-> ADP + CDP  (cytosol)
   Genes: WP_046370120.1

32. Nucleoside-diphosphate kinase (ATP:CDP), EC 2.7.4.6
   ATP + CDP <-> ADP + CTP  (cytosol)
   Genes: WP_046371664.1

33. Nucleoside-triphosphatase (CTP), EC 3.6.1.5
   CTP + H2O -> CDP + H+ + Phosphate  (cytosol)
   Genes: WP_046367526.1

34. Ribonucleoside-diphosphate reductase (CDP), EC 1.17.4.1
   CDP + Reduced thioredoxin -> DCDP + H2O + Oxidized thioredoxin  (cytosol)
   Genes: WP_046367532.1 or WP_046370284.1

35. Cytidylate kinase (dCMP), EC 2.7.4.25
   ATP + DCMP <-> ADP + DCDP  (cytosol)
   Genes: WP_046370120.1

36. Nucleoside-diphosphate kinase (ATP:dCDP), EC 2.7.4.6
   ATP + DCDP <-> ADP + DCTP  (cytosol)
   Genes: WP_046371664.1

37. DCTP deaminase, EC 3.5.4.13
   DCTP + H+ + H2O -> DUTP + Ammonium  (cytosol)
   Genes: WP_046369781.1

38. DUTP diphosphatase, EC 3.6.1.23
   DUTP + H2O -> DUMP + H+ + Diphosphate  (cytosol)
   Genes: WP_046368610.1 or WP_046369077.1

39. 5'-nucleotidase (dUMP), EC 3.1.3.89
   DUMP + H2O -> Deoxyuridine + Phosphate  (cytosol)
   Genes: WP_046367151.1 or WP_046368463.1 or WP_052955582.1 or WP_083990421.1

40. Deoxyuridine kinase (ATP:Deoxyuridine), EC 2.7.1.21
   ATP + Deoxyuridine -> ADP + DUMP + H+  (cytosol)
   Genes: WP_046367123.1

41. Thymidylate synthase, EC 2.1.1.45
   DUMP + 5,10-Methylenetetrahydrofolate -> 7,8-Dihydrofolate + DTMP  (cytosol)
   Genes: WP_046368903.1

42. DTMP kinase, EC 2.7.4.9
   ATP + DTMP <-> ADP + DTDP  (cytosol)

43. Nucleoside-diphosphate kinase (ATP:dTDP), EC 2.7.4.6
   ATP + DTDP <-> ADP + DTTP  (cytosol)
   Genes: WP_046371664.1

44. Nucleoside triphosphate pyrophosphorylase (dttp), EC 3.6.1.19
   DTTP + H2O -> DTMP + H+ + Diphosphate  (cytosol)
   Genes: WP_046369077.1

45. 5'-nucleotidase (dTMP), EC 3.1.3.89
   DTMP + H2O -> Phosphate + Thymidine  (cytosol)
   Genes: WP_046367151.1 or WP_046368463.1 or WP_052955582.1 or WP_083990421.1

46. Thymidine kinase (ATP:thymidine), EC 2.7.1.21
   ATP + Thymidine -> ADP + DTMP + H+  (cytosol)
   Genes: WP_046367123.1

47. Uridylate kinase (dUMP), EC 2.7.4.9
   ATP + DUMP <-> ADP + DUDP  (cytosol)
   Genes: WP_046370120.1

48. Nucleoside-diphosphate kinase (ATP:dUDP), EC 2.7.4.6
   ATP + DUDP <-> ADP + DUTP  (cytosol)
   Genes: WP_046371664.1

49. Nucleoside triphosphate pyrophosphorylase (dctp), EC 3.6.1.65
   DCTP + H2O -> DCMP + H+ + Diphosphate  (cytosol)
   Genes: WP_046369077.1

50. 5'-nucleotidase (dCMP), EC 3.1.3.89
   DCMP + H2O -> Deoxycytidine + Phosphate  (cytosol)
   Genes: WP_046367151.1 or WP_083990421.1

51. Nucleoside triphosphate pyrophosphorylase (ctp), EC 3.6.1.8
   CTP + H2O -> CMP + H+ + Diphosphate  (cytosol)
   Genes: WP_046369077.1

52. Ribonucleoside triphosphate reductase  CTP, EC 1.17.4.2
   CTP + Reduced thioredoxin -> DCTP + H2O + Oxidized thioredoxin  (cytosol)
   Genes: WP_046368968.1

53. Diguanylate cyclase
   2 GTP -> 2 Diphosphate + Cyclic diguanosine monophosphate  (cytosol)
   Genes: WP_046367072.1 or WP_046368119.1 or WP_046369685.1 or WP_046370542.1 or WP_083990186.1

54. GTP amine hydrolysis (spontaneous)
   GTP + H+ + H2O -> Ammonium + XTP  (cytosol)
   Genes: none (spontaneous)

55. Nucleoside triphosphate pyrophosphorylase (xtp), EC 3.6.1.66
   H2O + XTP -> H+ + Diphosphate + Xanthosine 5'-phosphate  (cytosol)
   Genes: WP_046370151.1

56. 5'-nucleotidase (XMP), EC 3.1.3.5
   H2O + Xanthosine 5'-phosphate -> Phosphate + Xanthosine  (cytosol)
   Genes: WP_046367151.1 or WP_083990421.1

57. Linear diguanylate phosphodiesterase
   H2O + 5-Phosphoguanylyl(3->5)guanosine -> 2 GMP + H+  (cytosol)

58. Nucleoside-diphosphate kinase (ATP:GDP), EC 2.7.4.6
   ATP + GDP <-> ADP + GTP  (cytosol)
   Genes: WP_046371664.1

59. Nucleoside-diphosphate kinase (ATP:UDP), EC 2.7.4.6
   ATP + UDP <-> ADP + UTP  (cytosol)
   Genes: WP_046371664.1

60. Nucleoside triphosphate pyrophosphorylase (utp), EC 3.6.1.8
   H2O + UTP -> H+ + Diphosphate + UMP  (cytosol)
   Genes: WP_046369077.1

61. Ribonucleoside triphosphate reductase  UTP, EC 1.17.4.2
   Reduced thioredoxin + UTP -> DUTP + H2O + Oxidized thioredoxin  (cytosol)
   Genes: WP_046368968.1

62. Nicotinate-nucleotide adenylyltransferase, EC 2.7.7.18
   ATP + H+ + Nicotinate D-ribonucleotide <-> Deamino-NAD+ + Diphosphate  (cytosol)
   Genes: WP_046367993.1

63. 5'-nucleotidase (CMP), EC 3.1.3.91
   CMP + H2O -> Cytidine + Phosphate  (cytosol)
   Genes: WP_046367151.1 or WP_083990421.1

64. Cytidine deaminase, EC 3.5.4.5
   Cytidine + H+ + H2O -> Ammonium + Uridine  (cytosol)
   Genes: WP_046369744.1

65. 5'-nucleotidase (AMP), EC 3.1.3.5
   AMP + H2O -> Adenosine + Phosphate  (cytosol)
   Genes: WP_046367151.1 or WP_083990421.1

66. Adenosine kinase, EC 2.7.1.74
   Adenosine + ATP -> ADP + AMP + H+  (cytosol)
   Genes: WP_046367185.1 or WP_046367765.1 or WP_046368109.1

67. Nucleoside-triphosphatase (GTP), EC 3.6.5.6
   GTP + H2O -> GDP + H+ + Phosphate  (cytosol)
   Genes: WP_046367526.1

68. Nucleoside triphosphate pyrophosphorylase (gtp), EC 3.6.1.8
   GTP + H2O -> GMP + H+ + Diphosphate  (cytosol)
   Genes: WP_046369077.1

69. Nucleoside triphosphate pyrophosphorylase (atp), EC 3.6.1.8
   ATP + H2O -> AMP + H+ + Diphosphate  (cytosol)
   Genes: WP_046369077.1

70. Ribonucleoside-diphosphate reductase (ADP), EC 1.17.4.1
   ADP + Reduced thioredoxin -> DADP + H2O + Oxidized thioredoxin  (cytosol)
   Genes: WP_046367532.1 or WP_046370284.1

71. Deoxyadenylate kinase, EC 2.7.4.3
   ATP + DAMP <-> ADP + DADP  (cytosol)
   Genes: WP_046368109.1 or WP_046369324.1

72. Nucleoside-diphosphate kinase (ATP:dADP), EC 2.7.4.6
   ATP + DADP <-> ADP + DATP  (cytosol)
   Genes: WP_046371664.1

73. DATP amine hydrolysis (spontaneous)
   DATP + H+ + H2O -> DITP + Ammonium  (cytosol)
   Genes: none (spontaneous)

74. Nucleoside triphosphate pyrophosphorylase (ditp), EC 3.6.1.66
   DITP + H2O -> DIMP + H+ + Diphosphate  (cytosol)
   Genes: WP_046369077.1 or WP_046370151.1

75. 5'-nucleotidase (dIMP)
   DIMP + H2O -> Deoxyinosine + Phosphate  (cytosol)

76. Nucleoside triphosphate pyrophosphorylase (datp), EC 3.6.1.19
   DATP + H2O -> DAMP + H+ + Diphosphate  (cytosol)
   Genes: WP_046369077.1

77. 5'-nucleotidase (dAMP), EC 3.1.3.89
   DAMP + H2O -> Deoxyadenosine + Phosphate  (cytosol)
   Genes: WP_046367151.1 or WP_083990421.1

78. Ribonucleoside-diphosphate reductase (GDP), EC 1.17.4.1
   GDP + Reduced thioredoxin -> DGDP + H2O + Oxidized thioredoxin  (cytosol)
   Genes: WP_046367532.1 or WP_046370284.1

79. Deoxyguanylate kinase (dGMP:ATP), EC 2.7.4.8
   ATP + DGMP <-> ADP + DGDP  (cytosol)
   Genes: WP_046368429.1

80. Nucleoside-diphosphate kinase (ATP:dGDP), EC 2.7.4.6
   ATP + DGDP <-> ADP + DGTP  (cytosol)
   Genes: WP_046371664.1

81. Nucleoside triphosphate pyrophosphorylase (dgtp), EC 3.6.1.19
   DGTP + H2O -> DGMP + H+ + Diphosphate  (cytosol)
   Genes: WP_046369077.1

82. 5'-nucleotidase (dGMP), EC 3.1.3.89
   DGMP + H2O -> Deoxyguanosine + Phosphate  (cytosol)
   Genes: WP_046367151.1 or WP_083990421.1

83. Nucleoside triphosphate tripolyhydrolase, EC 3.1.5.1
   DGTP + H2O -> Deoxyguanosine + Inorganic triphosphate  (cytosol)
   Genes: WP_046368728.1

84. Ribonucleoside-diphosphate reductase (UDP), EC 1.17.4.1
   Reduced thioredoxin + UDP -> DUDP + H2O + Oxidized thioredoxin  (cytosol)
   Genes: WP_046367532.1 or WP_046370284.1

85. Ribonucleoside triphosphate reductase  ATP, EC 1.17.4.2
   ATP + Reduced thioredoxin -> DATP + H2O + Oxidized thioredoxin  (cytosol)
   Genes: WP_046368968.1

86. Ribonucleoside triphosphate reductase  GTP, EC 1.17.4.2
   GTP + Reduced thioredoxin -> DGTP + H2O + Oxidized thioredoxin  (cytosol)
   Genes: WP_046368968.1

Genes: WP_046368606.1, WP_046369195.1, WP_046368109.1, WP_046368429.1, WP_046367185.1, WP_046367765.1, WP_046367127.1, WP_046366989.1, WP_046367827.1, WP_046368863.1, WP_046371467.1, WP_046369744.1, WP_046370120.1, WP_046369324.1, WP_046369781.1, WP_046367072.1, WP_046368119.1, WP_046369685.1, WP_046370542.1, WP_083990186.1, WP_046367123.1, WP_046369865.1, WP_046368610.1, WP_046369077.1, WP_052955568.1, WP_046367209.1, WP_046366947.1, WP_046368489.1, WP_052955970.1, WP_046371664.1, WP_046367993.1, WP_046367151.1, WP_046368463.1, WP_052955582.1, WP_083990421.1, WP_046367526.1, WP_046370151.1, WP_046368728.1, WP_046367532.1, WP_046370284.1, WP_046368968.1, WP_046368903.1, WP_046367750.1, WP_046367450.1, WP_046370292.1, WP_046371346.1